One subsystem of EMBL GEMs Bartonella birtlesii IBS 325, a genome-scale metabolic model of Bartonella birtlesii IBS 325: 3 reactions and 1 gene.
The model file names no subsystems; reactions are grouped by the subsystem or pathway that their identifiers have in BiGG, VMH, KEGG or MetaCyc, so a group may be only a fragment of its pathway.

reaction | equation | compartment | EC | gene rule | PMID
5 carboxymethyl 2 hydroxymuconate delta isomerase | 5-Carboxymethyl-2-hydroxymuconate → 5-Carboxy-2-oxohept-3-enedioate | cytosol | 5.3.3.10 | - | -
2-hydroxyhepta-2,4-diene-1,7-dioate isomerase | 2-Hydroxyhepta-2-4-dienedioate ⇌ 2-Oxohept-3-ene-1,7-dioate | cytosol | - | WP_017196384.1 | -
2-oxo-hept-3-ene-1,7-dioate hydratase | H2O + 2-Oxohept-3-ene-1,7-dioate → 2,4-Dihydroxyhept-2-enedioate | cytosol | 4.2.1.- | - | -

Subsystem: Tyrosine metabolism